MapMan bin: Cell division > cytokinesis > phragmoplast disassembly > NACK-PQR signalling pathway > MAP-kinase (NRK/MPK)
Species: Oryza sativa Japonica Group
Database: MapMan bin assignment (MapMan store resource 541)
Identifier: 13.4.4.1.4
Parent bin: Cell division > cytokinesis > phragmoplast disassembly > NACK-PQR signalling pathway

Genes assigned to this bin (4):
- LOC4332475 (mitogen-activated protein kinase 5-like)
- LOC4340170 (mitogen-activated protein kinase 1-like)
- LOC4344698 (mitogen-activated protein kinase 2)
- LOC4349225 (mitogen-activated protein kinase 6-like)
